Menaquinone biosynthesis in Chryseobacterium phosphatilyticum

Class: Quinol/quinone metabolism. Proteins placed by automatic annotation (unreviewed entries).

Sub-pathway: menaquinol from 1,4-dihydroxy-2-naphthoate
Step 1 of 2: 1,4-dihydroxy-2-naphthoate polyprenyltransferase (EC 2.5.1.74). Genes: menA (C1631_003355, A0A316XL92)
  an all-trans-polyprenyl diphosphate + 1,4-dihydroxy-2-naphthoate + H(+) = a 2-demethylmenaquinol + CO2 + diphosphate [RHEA:26478]
Step 2 of 2: demethylmenaquinone methyltransferase (EC 2.1.1.163). Genes: menG (C1631_014355, A0A316XD41)
  a 2-demethylmenaquinol + S-adenosyl-L-methionine = a menaquinol + S-adenosyl-L-homocysteine + H(+) [RHEA:42640]

Not placed at a step:
Member: 2-succinyl-5-enolpyruvyl-6-hydroxy-3-cyclohexene-1-carboxylic-acid synthase (EC 2.2.1.9). Genes: menD (C1631_019015, A0A316WZH7)
  isochorismate + 2-oxoglutarate + H(+) = 5-enolpyruvoyl-6-hydroxy-2-succinyl-cyclohex-3-ene-1-carboxylate + CO2 [RHEA:25593]
Member: 1,4-dihydroxy-2-naphthoyl-CoA synthase (EC 4.1.3.36). Genes: menB (C1631_003360, A0A316XCT6)
  2-succinylbenzoyl-CoA + H(+) = 1,4-dihydroxy-2-naphthoyl-CoA + H2O [RHEA:26562]
